N(7)-methylguanine-tRNA biosynthesis in Enemella dayhoffiae

Class: tRNA modification. Proteins placed by automatic annotation (unreviewed entries).

Member: tRNA (guanine(46)-N(7))-methyltransferase (EC 2.1.1.33). Genes: trmB (CGZ93_05310, A0A255H934)
  guanosine(46) in tRNA + S-adenosyl-L-methionine = N(7)-methylguanosine(46) in tRNA + S-adenosyl-L-homocysteine [RHEA:42708]
